Pathway: O-Antigen nucleotide sugar biosynthesis - Minisyncoccus archaeiphilus
KEGG pathway marw00541
Organism: Minisyncoccus archaeiphilus (Prokaryotes > Bacteria > Bacteria incertae sedis > Minisyncoccus)
Derived from the reference map by orthology, which does not show that the pathway is active here.
Only part of this genome's gene assignments is listed here.
Class: Metabolism > Glycan biosynthesis and metabolism

GDP-L-Fuc biosynthesis, GDP-Man => GDP-L-Fuc (module M01016, complete in this genome):
1) GDP-mannose => GDP-4-dehydro-6-deoxy-D-mannose. GDP-mannose <=> GDP-4-dehydro-6-deoxy-D-mannose + H2O (R00888, EC 4.2.1.47). Catalysed by GDPmannose 4,6-dehydratase: gmd (MNSC_08320).
2) GDP-4-dehydro-6-deoxy-D-mannose => GDP-L-fucose. GDP-L-fucose + NADP+ <=> GDP-4-dehydro-6-deoxy-D-mannose + NADPH + H+ (R05692, EC 1.1.1.271). Catalysed by GDP-L-fucose synthase: MNSC_08300.

Further reactions:
  UDP-glucose => UDP-glucuronate. UDP-glucose + H2O + 2 NAD+ <=> UDP-glucuronate + 2 NADH + 2 H+ (R00286, EC 1.1.1.22). Catalysed by UDPglucose 6-dehydrogenase: MNSC_08350.
  D-Glucose 1-phosphate => dTDP-glucose. dTTP + D-Glucose 1-phosphate <=> Diphosphate + dTDP-glucose (R02328, EC 2.7.7.24). Catalysed by UDP-N-acetylglucosamine diphosphorylase / glucose-1-phosphate thymidylyltransferase / UDP-N-acetylgalactosamine diphosphorylase / glucosamine-1-phosphate N-acetyltransferase / galactosamine-1-phosphate N-acetyltransferase: MNSC_10410.
  CDP-4-dehydro-6-deoxy-D-glucose => CDP-4-dehydro-3,6-dideoxy-D-glucose. CDP-4-dehydro-3,6-dideoxy-D-glucose + NAD+ + H2O <=> CDP-4-dehydro-6-deoxy-D-glucose + NADH + H+ (R03391, EC 1.17.1.1). Catalysed by CDP-4-dehydro-6-deoxyglucose reductase, E1: MNSC_08310.
  CDP-4-dehydro-6-deoxy-D-glucose => CDP-4-dehydro-3,6-dideoxy-D-glucose. CDP-4-dehydro-3,6-dideoxy-D-glucose + NADP+ + H2O <=> CDP-4-dehydro-6-deoxy-D-glucose + NADPH + H+ (R03392, EC 1.17.1.1). Catalysed by CDP-4-dehydro-6-deoxyglucose reductase, E1: MNSC_08310.
  D-Glucose 1-phosphate <=> UDP-glucose. UTP + D-Glucose 1-phosphate <=> Diphosphate + UDP-glucose (R00289, EC 2.7.7.9). Catalysed by UTP--glucose-1-phosphate uridylyltransferase: galU (MNSC_12470).
  N-Acetyl-alpha-D-glucosamine 1-phosphate => UDP-N-acetyl-alpha-D-glucosamine. UTP + N-Acetyl-alpha-D-glucosamine 1-phosphate <=> Diphosphate + UDP-N-acetyl-alpha-D-glucosamine (R00416, EC 2.7.7.23). Catalysed by UDP-N-acetylglucosamine diphosphorylase / glucose-1-phosphate thymidylyltransferase / UDP-N-acetylgalactosamine diphosphorylase / glucosamine-1-phosphate N-acetyltransferase / galactosamine-1-phosphate N-acetyltransferase: MNSC_10410.

Modules complete in this genome:
  GDP-L-Fuc biosynthesis, GDP-Man => GDP-L-Fuc (M01016)
